Pertussis - Paraburkholderia phenoliruptrix
KEGG pathway bpx05133
Organism: Paraburkholderia phenoliruptrix (Prokaryotes > Bacteria > Betaproteobacteria > Paraburkholderia)
The steps and any description are KEGG's general ones. This genome's genes are matched to them by orthology.
Class: Human Diseases > Infectious disease: bacterial

Pertussis, also known as whooping cough, is an acute respiratory infectious disease caused by a bacteria called Bordetella Pertussis. The characteristic symptoms are paroxysmal cough, inspiratory wheezing and post-tussive vomiting. Following the inhalation of respiratory secretions from an infected individual, bacteria enter the upper respiratory tract and adhere to epithelial cells. Several adhesion factors have been implicated: the filamentous hemagglutinin (FHA), fimbriae, and pertactin (Prn). Pertussis toxin (Ptx) and adenylate cyclase toxin (ACT) have been identified so far as major protein toxins of B. pertussis. PTX is a hexameric AB5-type exotoxin. Catalytic A subunit catalyzes the ADP-ribosylation of the Gi subunits of the heterotrimeric G protein, then inhibits multiple downstream pathways. ACT is able to penetrate the cytoplasmic membrane of host cells and becomes activated through the cleavage and the binding of calmodulin (CaM). Activated ACT converts ATP to cyclic AMP and subverts cellular signaling pathways.

Interactions and regulation (reference wiring, genes placed by orthology):
* Magnesium sulfate is linked to BUPH_04236 [evgS] (relation type not given).
* BUPH_04236 [evgS] activates BUPH_01426 [evgA] by phosphorylation.
* Nicotinate is linked to BUPH_04236 [evgS] (relation type not given).
* BUPH_06070 [fhaB]/BUPH_08143 [fhaB] is linked to Glycolipid (relation type not given).

Genes:
* BUPH_04236: multi-sensor hybrid histidine kinase [K07679; EC 2.7.13.3]
* BUPH_01426: two-component system, NarL family, response regulator EvgA [K07690]
* BUPH_01154: secretion protein HlyD family protein [K11003]
* BUPH_01152: ATP-binding protein cassette, subfamily B, bacterial [K11004]
* BUPH_03216: outer membrane channel protein TolC [K12340]
* BUPH_06070: filamentous hemagglutinin [K15125]
* BUPH_08143: filamentous hemagglutinin family outer membrane protein [K15125]
